9755 (GEMsforTrophicLevels): Drug metabolism (part 2 of 4)
Organism: Physeter macrocephalus
548 reactions and 39 genes.

123. CRVSM24itr
   cerivastatin-M24 [endoplasmic reticulum] <=> cerivastatin-M24 [cytosol]

124. efflux of cerivastatin-M24 into bile (CRVSM24teb)
   ATP [cytosol] + H2O [cytosol] + cerivastatin-M24 [cytosol] => ADP [cytosol] + H+ [cytosol] + Pi [cytosol] + cerivastatin-M24 [extracellular]
   Genes: ABCG2

125. exit of cerivastatin-M24 into hepatic vein (CRVSM24tev)
   cerivastatin-M24 [cytosol] <=> cerivastatin-M24 [extracellular]
   Evidence: PMID 10976657

126. glucuronidation of cerivastatin-M1 (CVM1GLUChc), EC 2.4.1.17
   UDP-glucuronate + cerivastatin-M1 => H+ + UDP + cerivastatin-M1-glucuronide  (endoplasmic reticulum)
   Genes: UGT1A1
   Evidence: PMID 9172950, 11950779, 15801541

127. beta-glucuronidase of cerivastatin-M1-glucuronide to M1 form (CRVSM1hr), EC 3.2.1.31
   H2O + cerivastatin-M1-glucuronide => glucuronate + cerivastatin-M1  (endoplasmic reticulum)
   Genes: GUSB or LOC114483950
   Evidence: PMID 9172950, 11950779, 15801541

128. spontaneous conversion of glucuronide to cerivastatin-M22 in hepatocytes (CRVSM22hc)
   SAM + cerivastatin-M1-glucuronide => glucuronate + H+ + SAH + cerivastatin-M22  (endoplasmic reticulum)
   Evidence: PMID 9172950, 11950779, 15801541

129. CRVSM22itr
   cerivastatin-M22 [endoplasmic reticulum] <=> cerivastatin-M22 [cytosol]

130. de-lactonization of cerivastatin-M22 to cerivastatin-M1 in hepatocytes (CRVSM1SPhc)
   H+ + H2O + SAH + cerivastatin-M22 => SAM + cerivastatin-M1  (cytosol)
   Evidence: PMID 9172950, 11950779, 15801541

131. exit of cerivastatin-M1 into hepatic vein (CRVS1tev)
   cerivastatin-M1 [cytosol] <=> cerivastatin-M1 [extracellular]
   Evidence: PMID 10976657

132. efflux of cerivastatin-M1 into bile (CRVSM1teb)
   ATP [cytosol] + H2O [cytosol] + cerivastatin-M1 [cytosol] => ADP [cytosol] + H+ [cytosol] + Pi [cytosol] + cerivastatin-M1 [extracellular]
   Genes: ABCG2

133. uptake of fluvastatin by enterocytes (FVStu)
   HCO3- [cytosol] + fluvastatin [extracellular] <=> HCO3- [extracellular] + fluvastatin [cytosol]
   Genes: SLCO2B1

134. efflux of fluvastatin into bile for excretion into faeces (FVSteb)
   ATP [cytosol] + H2O [cytosol] + fluvastatin [cytosol] => ADP [cytosol] + H+ [cytosol] + Pi [cytosol] + fluvastatin [extracellular]
   Evidence: PMID 16046661, 16026004, 11368292

135. efflux of fluvastatin from enterocytes into portal blood (FVStep)
   fluvastatin [cytosol] <=> fluvastatin [extracellular]
   Evidence: PMID 11368292

136. threo isomer formation of fluvastatin (THRFVShc)
   fluvastatin => threo-isomer of fluvastain  (cytosol)
   Evidence: PMID 8104114

137. exit of threo-isomer of fluvastain into hepatic vein for excretion in urine (THRFVStev)
   threo-isomer of fluvastain [cytosol] <=> threo-isomer of fluvastain [extracellular]
   Evidence: PMID 8104114, 11368292

138. FVSitx
   fluvastatin [cytosol] <=> fluvastatin [peroxisome]

139. formation of deoxy-fluvastatin-dinor (DEOXFVShc), EC 1.3.3.6, 4.2.1.17, 1.1.1.35, 2.3.1.16
   CoA + H2O + NAD+ + fluvastatin => acetyl-CoA + H+ + H2O2 + NADH + deoxy-fluvastatin-dinor  (peroxisome)
   Genes: HSD17B4 or LOC102974484 or ACOX1 or EHHADH
   Evidence: PMID 9804052, 8104114

140. DEOXFVSitx
   deoxy-fluvastatin-dinor [cytosol] <=> deoxy-fluvastatin-dinor [peroxisome]

141. FVSCOAhc
   ATP + CoA + fluvastatin => AMP + PPi + fluvastatin-CoA form  (cytosol)

142. FVSCOAitx
   fluvastatin-CoA form [cytosol] <=> fluvastatin-CoA form [peroxisome]

143. beta oxidation (4 cycles) & CYP oxidation of fluvastatin-CoA to des-isoproylpropionic-acid-fluvastatin-CoA in hepatocytes (PROFVSCOAhc), EC 1.3.3.6, 4.2.1.17, 1.1.1.35, 2.3.1.16, 1.14.13.-
   4 CoA + 2 H2O + 4 NAD+ + NADPH + 2 O2 + fluvastatin-CoA form => 4 acetyl-CoA + 3 H+ + 2 H2O2 + 4 NADH + NADP+ + des-isoproylpropionic-acid-fluvastatin-CoA  (peroxisome)
   Genes: HSD17B4 or LOC102974484 or ACOX1 or EHHADH
   Evidence: PMID 9804052, 8104114

144. PROFVSCOAitx
   des-isoproylpropionic-acid-fluvastatin-CoA [peroxisome] <=> des-isoproylpropionic-acid-fluvastatin-CoA [cytosol]

145. thioesterase/ hydrolase for release of des-isoproylpropionic-acid-fluvastatin in hepatocytes (PROFVShc)
   H2O + 2 SAM + des-isoproylpropionic-acid-fluvastatin-CoA => CoA + 2 H+ + 2 SAH + des-isoproylpropionic-acid-fluvastatin  (cytosol)
   Evidence: PMID 9804052, 8104114

146. exit of des-isoproylpropionic-acid-fluvastatin into hepatic vein (PROFVStev)
   des-isoproylpropionic-acid-fluvastatin [cytosol] <=> des-isoproylpropionic-acid-fluvastatin [extracellular]
   Evidence: PMID 8104114, 11368292

147. FVSitr
   fluvastatin [cytosol] <=> fluvastatin [endoplasmic reticulum]

148. oxidation of fluvastatin to 5-hydroxy-fluvastatin in hepatocytes (5OHFVShc), EC 1.14.13.-, 1.14.14.1
   H+ + NADPH + O2 + fluvastatin => H2O + NADP+ + 5-hydroxy-fluvastatin  (endoplasmic reticulum)
   Genes: LOC102987821 or ENSPCTG00005016621
   Evidence: PMID 10064574, 11368292, 8104114, 9804052

149. glucuronidation of 5-hydroxy-fluvastatin (5OHFVSGLUhc)
   UDP-glucuronate + 5-hydroxy-fluvastatin => H+ + UDP + 5-hydroxy-fluvastatin-glucuronide  (endoplasmic reticulum)
   Evidence: PMID 8104114

150. 5OHFVSGLUitr
   5-hydroxy-fluvastatin-glucuronide [cytosol] <=> 5-hydroxy-fluvastatin-glucuronide [endoplasmic reticulum]

151. glucuronidation of 6-hydroxy-fluvastatin (6OHFVSGLUhc)
   UDP-glucuronate + 5-hydroxy-fluvastatin => H+ + UDP + 6-hydroxy-fluvastatin-glucuronide  (endoplasmic reticulum)
   Evidence: PMID 8104114

152. 6OHFVSGLUitr
   6-hydroxy-fluvastatin-glucuronide [cytosol] <=> 6-hydroxy-fluvastatin-glucuronide [endoplasmic reticulum]

153. 5OHFVSitr
   5-hydroxy-fluvastatin [endoplasmic reticulum] <=> 5-hydroxy-fluvastatin [cytosol]

154. efflux of 5-hydroxy-fluvastatin into bile for excretion into faeces (5OHFVSteb)
   ATP [cytosol] + H2O [cytosol] + 5-hydroxy-fluvastatin [cytosol] => ADP [cytosol] + H+ [cytosol] + Pi [cytosol] + 5-hydroxy-fluvastatin [extracellular]
   Evidence: PMID 16046661, 16026004, 11368292

155. glucuronidation of fluvastatin (FVSGLUChc)
   UDP-glucuronate + fluvastatin => H+ + UDP + fluvstatin-glucuronide  (endoplasmic reticulum)
   Evidence: PMID 15801541, 11950779, 8104114

156. spontaneous conversion of glucuronide to trans-lactone-fluvastatin in hepatocytes (TLACFVShc)
   fluvstatin-glucuronide => glucuronate + trans-lactone-fluvastatin  (endoplasmic reticulum)
   Evidence: PMID 15801541, 11950779, 8104114

157. hydrolysis of lactone to fluvastatin in hepatocytes (FVShc)
   H2O + trans-lactone-fluvastatin => fluvastatin  (endoplasmic reticulum)
   Evidence: PMID 15801541, 11950779, 8104114

158. TLACFVSitr
   trans-lactone-fluvastatin [endoplasmic reticulum] <=> trans-lactone-fluvastatin [cytosol]

159. exit of trans-lactone-fluvastatin into hepatic vein for excretion in urine (TLACFVStev)
   trans-lactone-fluvastatin [cytosol] <=> trans-lactone-fluvastatin [extracellular]
   Evidence: PMID 8104114, 11368292

160. uptake of pitavastatin by enterocytes (PTVSTtu)
   HCO3- [cytosol] + pitavastatin [extracellular] <=> HCO3- [extracellular] + pitavastatin [cytosol]
   Genes: SLCO2B1 or SLCO1A2

161. uptake of pravastatin by enterocytes (PVSOATPtu)
   HCO3- [cytosol] + pravastatin [extracellular] <=> HCO3- [extracellular] + pravastatin [cytosol]
   Genes: SLCO2B1
   Evidence: PMID 12724351

162. uptake of rosuvastatin by enterocytes (RSVtu)
   HCO3- [cytosol] + rosuvastatin [extracellular] <=> HCO3- [extracellular] + rosuvastatin [cytosol]
   Genes: SLCO2B1 or SLCO1A2

163. uptake of simvastatin by hepatocytes (SMVthep)
   HCO3- [cytosol] + simvastatin lactone form [extracellular] <=> HCO3- [extracellular] + simvastatin lactone form [cytosol]
   Genes: LOC102988795
   Evidence: PMID 21245207, 19785645, 21942630, 21436344

164. uptake of torasemide into enterocytes via antiport (TMDOATPtsc)
   HCO3- [cytosol] + Torasemide [extracellular] <=> HCO3- [extracellular] + Torasemide [cytosol]

165. efflux of Torasemide into hepatic vein (TMDOATtev)
   chloride [extracellular] + Torasemide [cytosol] <=> chloride [cytosol] + Torasemide [extracellular]
   Evidence: PMID 9474471, 16934049, 10919840

166. uptake of Losartan-E3174 into hepatocytes (LST4EXPthc)
   chloride [cytosol] + Losartan-E3174/ losartan-M6 [extracellular] <=> chloride [extracellular] + Losartan-E3174/ losartan-M6 [cytosol]
   Evidence: PMID 12024214

167. uptake of Losartan-E3174 into hepatocytes via diffusion (LST4EXPTDhc)
   Losartan-E3174/ losartan-M6 [extracellular] <=> Losartan-E3174/ losartan-M6 [cytosol]
   Evidence: PMID 16029066

168. LST4EXPitr
   Losartan-E3174/ losartan-M6 [endoplasmic reticulum] <=> Losartan-E3174/ losartan-M6 [cytosol]

169. uptake of Losartan-N2-glucuronide / Losartan-M7 into hepatocytes (LSTNM7thc)
   chloride [cytosol] + Losartan-N2-glucuronide / Losartan-M7 [extracellular] <=> chloride [extracellular] + Losartan-N2-glucuronide / Losartan-M7 [cytosol]
   Evidence: PMID 12024214

170. uptake of Losartan-N2-glucuronide / Losartan-M7 into hepatocytes via diffusion (LSTNM7TDhc)
   Losartan-N2-glucuronide / Losartan-M7 [extracellular] <=> Losartan-N2-glucuronide / Losartan-M7 [cytosol]
   Evidence: PMID 16029066

171. LSTNM7itr
   Losartan-N2-glucuronide / Losartan-M7 [endoplasmic reticulum] <=> Losartan-N2-glucuronide / Losartan-M7 [cytosol]

172. uptake of losartan via antiport into enterocytes (LSTNRATt)
   chloride [cytosol] + Losartan [extracellular] <=> chloride [extracellular] + Losartan [cytosol]
   Evidence: PMID 12024214

173. efflux of losartan by P-gp from the enterocytes into lumen (LSTNtu), EC 3.6.3.44
   ATP [cytosol] + H2O [cytosol] + Losartan [cytosol] => ADP [cytosol] + H+ [cytosol] + Pi [cytosol] + Losartan [extracellular]
   Genes: ABCB1
   Evidence: PMID 20103563

174. uptake of losartan via diffusion into enterocytes (LSTNtd)
   Losartan [extracellular] <=> Losartan [cytosol]
   Evidence: PMID 10725273, 18824524

175. LSTNitr
   Losartan [cytosol] <=> Losartan [endoplasmic reticulum]

176. oxidation of losartan to active metabolite EXP3174 (M6) in hepatocytes (LST4EXPhr), EC 1.14.13.-
   O2 + Losartan => H+ + H2O + Losartan-E3174/ losartan-M6  (endoplasmic reticulum)
   Genes: ENSPCTG00005016621
   Evidence: PMID 16029066, 7736913, 1352222, 8529329, 7736926, 11408373

177. glucuronidation of losartan-M6 to losartan-M4 in hepatocytes (LSTNM4hr)
   UDP-glucuronate + Losartan-E3174/ losartan-M6 => UDP + Losartan-M4 (glucuronide derivative)  (endoplasmic reticulum)
   Evidence: PMID 16029066, 1352222, 18378273

178. LSTNM4itr
   Losartan-M4 (glucuronide derivative) [cytosol] <=> Losartan-M4 (glucuronide derivative) [endoplasmic reticulum]

179. oxidation of losartan to Losartan-M1 in hepatocytes (LSTNM1hr), EC 1.14.13.-
   H+ + NADPH + O2 + Losartan => H2O + NADP+ + Losartan-M1  (endoplasmic reticulum)
   Genes: ENSPCTG00005016621
   Evidence: PMID 16029066, 1352222, 18378273

180. LSTNM1itr
   Losartan-M1 [cytosol] <=> Losartan-M1 [endoplasmic reticulum]

181. oxidation of losartan to Losartan-M2 in hepatocytes (LSTNM2hr), EC 1.14.13.-
   H+ + NADPH + O2 + Losartan => H2O + NADP+ + Losartan-M2  (endoplasmic reticulum)
   Genes: ENSPCTG00005016621
   Evidence: PMID 16029066, 1352222, 18378273

182. LSTNM2itr
   Losartan-M2 [cytosol] <=> Losartan-M2 [endoplasmic reticulum]

183. oxidation of losartan to Losartan-M5 in hepatocytes (LSTNM5hr), EC 1.14.13.-
   H+ + NADPH + O2 + Losartan => H2O + NADP+ + Losartan-M5  (endoplasmic reticulum)
   Genes: ENSPCTG00005016621
   Evidence: PMID 16029066, 1352222, 18378273

184. LSTNM5itr
   Losartan-M5 [cytosol] <=> Losartan-M5 [endoplasmic reticulum]

185. glucuronidation of losartan to losartan-M7/Losartan-N2-glucuronide in hepatocytes (LSTNM7hr), EC 2.4.1.17
   UDP-glucuronate + Losartan => UDP + Losartan-N2-glucuronide / Losartan-M7  (endoplasmic reticulum)
   Genes: UGT1A1
   Evidence: PMID 16029066, 1352222, 18378273

186. efflux of Torasemide-M1 into hepatic vein (TMDM1OATt)
   chloride [extracellular] + Torasemide-M1 [cytosol] <=> chloride [cytosol] + Torasemide-M1 [extracellular]
   Evidence: PMID 9474471, 16934049, 10919840

187. efflux of Torasemide-M3 into hepatic vein (TMDM3OATt)
   chloride [extracellular] + Torasemide-M3 [cytosol] <=> chloride [cytosol] + Torasemide-M3 [extracellular]
   Evidence: PMID 9474471, 16934049, 10919840

188. efflux of Torasemide-M5 into hepatic vein (TMDM5OATt)
   chloride [extracellular] + Torasemide-M5 [cytosol] <=> chloride [cytosol] + Torasemide-M5 [extracellular]
   Evidence: PMID 9474471, 16934049, 10919840

189. uptake of torasemide into hepatocytes via OAT1 (TMDOATthc)
   AKG [cytosol] + Na+ [extracellular] + Torasemide [extracellular] <=> AKG [extracellular] + Na+ [cytosol] + Torasemide [cytosol]
   Genes: SLC22A6
   Evidence: PMID 15039295, 16934049, 15592327, 10919840

190. uptake of torasemide into enterocytes via diffusion (TMDtd)
   Torasemide [extracellular] <=> Torasemide [cytosol]

191. TMDitr
   Torasemide [cytosol] <=> Torasemide [endoplasmic reticulum]

192. hydroxylation of torasemide to torasemide-M3 in hepatocytes (TMDM3hr)
   H+ + NADPH + O2 + Torasemide => H2O + NADP+ + Torasemide-M3  (endoplasmic reticulum)
   Evidence: PMID 7891318, 9474471, 15592327, 16969365, 19442083

193. TMDM3itr
   Torasemide-M3 [cytosol] <=> Torasemide-M3 [endoplasmic reticulum]

194. efflux of simvastatin by P-gp from the enterocytes into lumen (SMVtu), EC 3.6.3.44
   ATP [cytosol] + H2O [cytosol] + simvastatin lactone form [cytosol] => ADP [cytosol] + H+ [cytosol] + Pi [cytosol] + simvastatin lactone form [extracellular]
   Genes: ABCB1
   Evidence: PMID 15616150

195. uptake of simvastatin by enterocytes (SMVtv)
   simvastatin lactone form [extracellular] <=> simvastatin lactone form [cytosol]
   Evidence: PMID 16714062

196. conversion of simvastatin pro-drug to active form (SMVHYDROhep), EC 3.1.1.2
   H2O + simvastatin lactone form => H+ + simvastatin dihydroxy acid form  (cytosol)
   Genes: PON3
   Evidence: PMID 1976071, 9321523, 1971563, 11950779

197. efflux of simvastatin dihydroxy acid form into bile (SMVACIDATPteb)
   ATP [cytosol] + H2O [cytosol] + simvastatin dihydroxy acid form [cytosol] => ADP [cytosol] + H+ [cytosol] + Pi [cytosol] + simvastatin dihydroxy acid form [extracellular]
   Genes: ABCB1
   Evidence: PMID 19482594, 16321621, 15497697

198. efflux of simvastatin dihydroxy acid form into hepatic vein (SMVACIDtev)
   simvastatin dihydroxy acid form [cytosol] <=> simvastatin dihydroxy acid form [extracellular]
   Evidence: PMID 1971563

199. conversion of open acid form to lactone form of simvastatin (SMVLAChep)
   ATP + simvastatin dihydroxy acid form => AMP + PPi + simvastatin lactone form  (cytosol)
   Evidence: PMID 11950779

200. SMVitr
   simvastatin lactone form [cytosol] <=> simvastatin lactone form [endoplasmic reticulum]

201. formation of 3,5-dihydrodoil simvastatin (35DSMVhep), EC 1.14.13.-, 1.14.14.1
   H+ + NADPH + O2 + simvastatin lactone form => NADP+ + 3',5'-dihydrodiol-simvastatin-lactone form  (endoplasmic reticulum)
   Genes: LOC102987821 or ENSPCTG00005016621
   Evidence: PMID 9321523

202. 35DSMVitr
   3',5'-dihydrodiol-simvastatin-lactone form [endoplasmic reticulum] <=> 3',5'-dihydrodiol-simvastatin-lactone form [cytosol]

203. efflux of 3,5-dihydrodiol-simvastatin-lactone form into bile (35DSMVteb)
   ATP [cytosol] + H2O [cytosol] + 3',5'-dihydrodiol-simvastatin-lactone form [cytosol] => ADP [cytosol] + H+ [cytosol] + Pi [cytosol] + 3',5'-dihydrodiol-simvastatin-lactone form [extracellular]
   Evidence: PMID 19482594, 16321621, 15497697

204. oxidation of simvastatin to 6-beta-hydroxy simvastatin (6HSMVhep), EC 1.14.13.-, 1.14.14.1
   H+ + NADPH + O2 + simvastatin lactone form => H2O + NADP+ + 6'-beta-hydroxy simvastatin lactone  (endoplasmic reticulum)
   Genes: LOC102987821 or ENSPCTG00005016621
   Evidence: PMID 9321523, 9804052, 1976071, 1971563, 15998357, 9217719, 16388406

205. acid catalyzed rearrangement of 6-beta-hydroxy-simvastatin to 3-hydroxy simvastatin (3HSMVhep), EC 1.14.13.-, 1.14.14.1
   6'-beta-hydroxy simvastatin lactone => 3'-hydroxy-simvastatin-lactone form  (endoplasmic reticulum)
   Genes: LOC102987821 or ENSPCTG00005016621
   Evidence: PMID 9321523, 9804052, 1976071, 1971563, 15998357, 9217719, 16388406

206. 3HSMVitr
   3'-hydroxy-simvastatin-lactone form [endoplasmic reticulum] <=> 3'-hydroxy-simvastatin-lactone form [cytosol]

207. conversion of 3-hydroxy simvastatin lactone to acid form (3HSMVACIDhep), EC 3.1.1.2
   H2O + 3'-hydroxy-simvastatin-lactone form => H+ + 3'-hydroxy-simvastatin-acid form  (cytosol)
   Genes: PON3
   Evidence: PMID 1976071, 9321523

208. efflux of 3-hydroxy-simvastatin-acid form into bile (3HSMVACIDteb)
   ATP [cytosol] + H2O [cytosol] + 3'-hydroxy-simvastatin-acid form [cytosol] => ADP [cytosol] + H+ [cytosol] + Pi [cytosol] + 3'-hydroxy-simvastatin-acid form [extracellular]
   Evidence: PMID 19482594, 16321621, 15497697

209. 6HSMVitr
   6'-beta-hydroxy simvastatin lactone [endoplasmic reticulum] <=> 6'-beta-hydroxy simvastatin lactone [cytosol]

210. conversion of 6-beta-hydroxy simvastatin lactone to acid form (6HSMVACIDhep), EC 3.1.1.2
   H2O + 6'-beta-hydroxy simvastatin lactone => H+ + 6'-beta-hydroxy simvastatin acid  (cytosol)
   Genes: PON3
   Evidence: PMID 1976071, 9321523

211. efflux of 6-beta-hydroxy simvastatin acid into bile (6HSMVACIDteb)
   ATP [cytosol] + H2O [cytosol] + 6'-beta-hydroxy simvastatin acid [cytosol] => ADP [cytosol] + H+ [cytosol] + Pi [cytosol] + 6'-beta-hydroxy simvastatin acid [extracellular]
   Evidence: PMID 19482594, 16321621, 15497697

212. oxidation of simvastatin to 6-exomethylene lactone form (6MSMVhep), EC 1.14.13.-, 1.14.14.1
   H+ + NADPH + O2 + simvastatin lactone form => 2 H2O + NADP+ + 6'-exomethylene-simvastatin-lactone form  (endoplasmic reticulum)
   Genes: LOC102987821 or ENSPCTG00005016621
   Evidence: PMID 9321523, 9804052, 1976071, 1971563, 15998357, 9217719, 16388406

213. oxidation of 6-exomethylene simvastatin to 6-beta-hydroxy carboxy simvastatin lactone form (6CSMVhep), EC 1.14.13.-, 1.14.14.1
   NADPH + 2 O2 + 6'-exomethylene-simvastatin-lactone form => H2O2 + NADP+ + 6'-beta-carboxy-simvastatin-lactone form  (endoplasmic reticulum)
   Genes: LOC102987821 or ENSPCTG00005016621
   Evidence: PMID 9321523, 9804052, 1976071, 1971563, 15998357, 9217719, 16388406

214. 6CSMVitr
   6'-beta-carboxy-simvastatin-lactone form [cytosol] <=> 6'-beta-carboxy-simvastatin-lactone form [endoplasmic reticulum]

215. oxidation of 6-exomethylene simvastatin to 6-beta-hydroxy methyl simvastatin (6HMSMVhep), EC 1.14.13.-, 1.14.14.1
   H+ + H2O + NADPH + O2 + 6'-exomethylene-simvastatin-lactone form => H2O2 + NADP+ + 6'-beta-hydroxy-methyl-simvastatin-lactone form  (endoplasmic reticulum)
   Genes: LOC102987821 or ENSPCTG00005016621
   Evidence: PMID 9321523, 9804052, 1976071, 1971563, 15998357, 9217719, 16388406

216. 6HMSMVitr
   6'-beta-hydroxy-methyl-simvastatin-lactone form [cytosol] <=> 6'-beta-hydroxy-methyl-simvastatin-lactone form [endoplasmic reticulum]

217. SMVACIDitr
   simvastatin dihydroxy acid form [cytosol] <=> simvastatin dihydroxy acid form [endoplasmic reticulum]

218. glucuronidation of the open acid form of simvastatin (SMVGLUChep), EC 2.4.1.17
   UDP-glucuronate + simvastatin dihydroxy acid form => UDP + simvastatin-acyl-glucuronide  (endoplasmic reticulum)
   Genes: UGT1A1
   Evidence: PMID 11950779

219. beta-glucuronidation of simvastatin-acyl-glucuronide to simvastatin dihydroxy acid form (SMVACIDhep), EC 3.2.1.31
   H2O + simvastatin-acyl-glucuronide => glucuronate + H+ + simvastatin dihydroxy acid form  (endoplasmic reticulum)
   Genes: GUSB or LOC114483950
   Evidence: PMID 11950779

220. spontaneous conversion of glucuronide to lactone form of simvastatin (SMVGLUCLAChep)
   simvastatin-acyl-glucuronide => glucuronate + simvastatin lactone form  (endoplasmic reticulum)
   Evidence: PMID 11950779

221. efflux of rosuvastatin by BCRP from the enterocytes into lumen (RSVATPtu)
   ATP [cytosol] + H2O [cytosol] + rosuvastatin [cytosol] => ADP [cytosol] + H+ [cytosol] + Pi [cytosol] + rosuvastatin [extracellular]
   Genes: ABCG2
   Evidence: PMID 23140240

222. exit of rosuvastatin into hepatic vein (RSVtev)
   rosuvastatin [cytosol] <=> rosuvastatin [extracellular]
   Evidence: PMID 11256847, 14693307

223. RSVitr
   rosuvastatin [cytosol] <=> rosuvastatin [endoplasmic reticulum]

224. glucuronidation of rosuvastatin in hepatocytes (RSVGLUChc)
   2 UDP-glucuronate + rosuvastatin => 2 UDP + rosuvastatin-glucuronide  (endoplasmic reticulum)
   Evidence: PMID 14693307, 11256847, 22108655

225. spontaneous conversion to rosuvastatin-5S-lactone in hepatocytes (RSVLAChv)
   rosuvastatin-glucuronide => 2 glucuronate + rosuvastatin-5S-lactone  (endoplasmic reticulum)
   Evidence: PMID 14693307, 11256847, 22108655, 11950779, 15801541

226. RSVLACitr
   rosuvastatin-5S-lactone [cytosol] <=> rosuvastatin-5S-lactone [endoplasmic reticulum]

227. beta-glucuronidase of rosuvastatin-glucuronide in hepatocytes (RSVhc)
   2 H2O + rosuvastatin-glucuronide => 2 glucuronate + 2 H+ + rosuvastatin  (endoplasmic reticulum)
   Evidence: PMID 14693307, 11256847, 22108655, 11950779, 15801541

228. isomerization of pravastatin to 3-alpha-iso-pravastatin in hepatocytes (3ISPVShc)
   pravastatin => 3-alpha-iso-pravastatin  (cytosol)
   Evidence: PMID 9929499, 1680649, 11192473, 9804052

229. isomerization of pravastatin to 6-epi-pravastatin in hepatocytes (6EPVShc)
   pravastatin => 6-epipravastatin  (cytosol)
   Evidence: PMID 9929499, 1680649, 11192473, 9804052

230. pravastatin efflux into lumen for excretion into feces (PVSATPtu)
   ATP [cytosol] + H2O [cytosol] + pravastatin [cytosol] => ADP [cytosol] + H+ [cytosol] + Pi [cytosol] + pravastatin [extracellular]
   Genes: ABCG2 or ABCC2
   Evidence: PMID 17177112

231. uptake of pravastatin by enterocytes via proton coupled mechanism (PVSHtu)
   H+ [extracellular] + pravastatin [extracellular] <=> H+ [cytosol] + pravastatin [cytosol]
   Evidence: PMID 11192473, 1680649

232. pravastatin exit into portal blood (PVStep)
   pravastatin [cytosol] <=> pravastatin [extracellular]
   Evidence: PMID 11192473

233. PVSitr
   pravastatin [cytosol] <=> pravastatin [endoplasmic reticulum]

234. conversion of pravastatin to 3-alpha-5-beta-dihydroxy pravastatin in entercoytes (35DHPVShc), EC 1.14.13.-
   H+ + 2 NADPH + 2 O2 + pravastatin => 2 H2O + 2 NADP+ + 3'-alpha,5'beta-dihydroxy-pravastatin / 3'-alpha5'beta6'beta-trihydroxy pravastatin  (endoplasmic reticulum)
   Genes: ENSPCTG00005016621
   Evidence: PMID 9929499, 1680649, 9804052, 11192473

235. oxidation of pravastatin to 3-hydroxy pravastatin in hepatocytes (3HPVShc), EC 1.14.13.-, 1.14.13.30
   H+ + NADPH + O2 + pravastatin => H2O + NADP+ + 3'-S-hydroxy-pravastatin  (endoplasmic reticulum)
   Genes: LOC102984625 or ENSPCTG00005016621
   Evidence: PMID 9929499, 1680649, 9804052, 11192473

236. oxidation of pravastatin to desacyl pravastatin in hepatocytes (DSPVShc), EC 1.14.13.-
   6 H+ + NADPH + 5 SAH + pravastatin => 2 H2O + NADP+ + 5 SAM + desacyl dehydro-pravastatin  (endoplasmic reticulum)
   Genes: ENSPCTG00005016621
   Evidence: PMID 9929499, 1680649, 9804052, 11192474

237. DSPVSitr
   desacyl dehydro-pravastatin [endoplasmic reticulum] <=> desacyl dehydro-pravastatin [cytosol]

238. efflux of desacyl dehydro-pravastatin into bile (DSPVSteb)
   ATP [cytosol] + H2O [cytosol] + desacyl dehydro-pravastatin [cytosol] => ADP [cytosol] + H+ [cytosol] + Pi [cytosol] + desacyl dehydro-pravastatin [extracellular]
   Genes: ABCG2 or ABCB11 or ABCC2
   Evidence: PMID 16714062, 17177112

239. exit of desacyl dehydro-pravastatin into hepatic vein (DSPVStev)
   desacyl dehydro-pravastatin [cytosol] <=> desacyl dehydro-pravastatin [extracellular]
   Evidence: PMID 1680649, 11192473, 9804052, 16714062, 18563955

240. glucuronidation of pravastatin in hepatocytes (PVSGLUChc)
   UDP-glucuronate + pravastatin => H+ + UDP + pravastatin glucuronide  (endoplasmic reticulum)
   Evidence: PMID 1680649, 11950779

241. PVSGLUCitr
   pravastatin glucuronide [endoplasmic reticulum] <=> pravastatin glucuronide [cytosol]

242. efflux of pravastatin glucuronide into bile (PVSGLUCteb)
   ATP [cytosol] + H2O [cytosol] + pravastatin glucuronide [cytosol] => ADP [cytosol] + H+ [cytosol] + Pi [cytosol] + pravastatin glucuronide [extracellular]
   Genes: ABCG2 or ABCB11 or ABCC2
   Evidence: PMID 16714062, 17177112

243. exit of pravastatin glucuronide into hepatic vein (PVSGLUCtev)
   pravastatin glucuronide [cytosol] <=> pravastatin glucuronide [extracellular]
   Evidence: PMID 1680649, 11192473, 9804052, 16714062, 18563955

244. formation of triol metabolite of pravastatin in hepatocytes (TRIPVShc), EC 1.14.13.-
   2 H+ + 2 NADPH + 2 O2 + pravastatin => H2O2 + 2 NADP+ + triol metabolite of pravastatin  (endoplasmic reticulum)
   Genes: ENSPCTG00005016621
   Evidence: PMID 9929499, 1680649, 9804052, 11192474

245. oxidation of triol metabolite to 3-keto-5,6,-dihydroxy-pravastatin in hepatocytes (56DHPVShc), EC 1.14.13.-
   H+ + NADPH + O2 + triol metabolite of pravastatin => 2 H2O + NADP+ + 3-keto-5,6,-dihydroxy-pravastatin  (endoplasmic reticulum)
   Genes: ENSPCTG00005016621
   Evidence: PMID 9929499, 1680649, 9804052, 11192474

246. 56DHPVSitr
   3-keto-5,6,-dihydroxy-pravastatin [endoplasmic reticulum] <=> 3-keto-5,6,-dihydroxy-pravastatin [cytosol]

247. efflux of 3-keto-5,6,-dihydroxy-pravastatin into bile (56DHPVSteb)
   ATP [cytosol] + H2O [cytosol] + 3-keto-5,6,-dihydroxy-pravastatin [cytosol] => ADP [cytosol] + H+ [cytosol] + Pi [cytosol] + 3-keto-5,6,-dihydroxy-pravastatin [extracellular]
   Genes: ABCG2 or ABCB11 or ABCC2
   Evidence: PMID 16714062, 17177112

248. exit of 3-keto-5,6,-dihydroxy-pravastatin into hepatic vein (56DHPVStev)
   3-keto-5,6,-dihydroxy-pravastatin [cytosol] <=> 3-keto-5,6,-dihydroxy-pravastatin [extracellular]
   Evidence: PMID 1680649, 11192473, 9804052, 16714062, 18563955

249. TRIPVSitr
   triol metabolite of pravastatin [endoplasmic reticulum] <=> triol metabolite of pravastatin [cytosol]

250. efflux of triol metabolite of pravastatin into bile (TRIPVSteb)
   ATP [cytosol] + H2O [cytosol] + triol metabolite of pravastatin [cytosol] => ADP [cytosol] + H+ [cytosol] + Pi [cytosol] + triol metabolite of pravastatin [extracellular]
   Genes: ABCG2 or ABCB11 or ABCC2
   Evidence: PMID 16714062, 17177112

251. exit of triol metabolite of pravastatin into hepatic vein (TRIPVStev)
   triol metabolite of pravastatin [cytosol] <=> triol metabolite of pravastatin [extracellular]
   Evidence: PMID 1680649, 11192473, 9804052, 16714062, 18563955

252. efflux of pitavastatin by BCRP from the enterocytes into lumen (PTVSTATPtu)
   ATP [cytosol] + H2O [cytosol] + pitavastatin [cytosol] => ADP [cytosol] + H+ [cytosol] + Pi [cytosol] + pitavastatin [extracellular]
   Genes: ABCG2
   Evidence: PMID 23140240

253. efflux of pitavastatin from enterocytes into portal blood (PTVSTtep)
   pitavastatin [cytosol] <=> pitavastatin [extracellular]
   Evidence: PMID 17721009, 17657716, 17086094

254. PTVSTitr
   pitavastatin [cytosol] <=> pitavastatin [endoplasmic reticulum]

255. glucuronidation of pitavastatin in hepatocytes (PTVSTGLUChc), EC 2.4.1.17
   2 UDP-glucuronate + pitavastatin => 2 UDP + pitavastatin-glucuronide  (endoplasmic reticulum)
   Genes: UGT1A1
   Evidence: PMID 12519692, 15801541, 11950779

256. spontaneous conversion of glucuronide to lactone form of pitavastatin in hepatocytes (PTVSTLAChc)
   pitavastatin-glucuronide => 2 glucuronate + pitavastatin-lactone  (endoplasmic reticulum)
   Evidence: PMID 12519692, 15801541, 11950779

257. hydrolysis of latone to free acid form of pitavastatin in hepatocytes (PTVSThc), EC 3.1.1.2
   2 H2O + pitavastatin-lactone => 2 H+ + pitavastatin  (endoplasmic reticulum)
   Genes: PON3
   Evidence: PMID 12519692, 15801541, 11950779

258. oxidation of pitavastatin to pitavastatin-M3 in hepatocytes (PTVSTM3hc), EC 1.14.13.-
   O2 + pitavastatin => 2 H2O + pitavastatin-M3  (endoplasmic reticulum)
   Genes: ENSPCTG00005016621
   Evidence: PMID 12519692, 10077432

259. PTVSTM3itr
   pitavastatin-M3 [cytosol] <=> pitavastatin-M3 [endoplasmic reticulum]

260. PTVSTLACitr
   pitavastatin-lactone [endoplasmic reticulum] <=> pitavastatin-lactone [cytosol]

261. exit of pravastatin-lactone into hepatic vein (PTVSTLACtev)
   pitavastatin-lactone [cytosol] <=> pitavastatin-lactone [extracellular]
   Evidence: PMID 12519692, 22356292

262. release of S-carboxy ibuprofen glucuronide into hepatic vein (CARBIBUP_SGLUthv)
   S-carboxy ibuprofen glucuronide [cytosol] <=> S-carboxy ibuprofen glucuronide [extracellular]
   Evidence: PMID 9515184

263. release of R-carboxy ibuprofen into hepatic vein (CARIBUP_Rthv)
   R-carboxy ibuprofen [cytosol] <=> R-carboxy ibuprofen [extracellular]
   Evidence: PMID 9515184